urea cycle

Organism: Volvox carteri
Source: VcarteriCyc enzyme list, placed on PMN pathways by enzyme name (computationally predicted pathway/genome database)

Steps:
1. 2 ATP + hydrogen carbonate + ammonium => 2 ADP + phosphate + carbamoyl phosphate + 2 H+ (EC 6.3.4.16; RXN-13202)
   enzyme: ammonia-dependent carbamoyl-phosphate synthase, encoded by Vocar.0030s0063, Vocar.0064s0016
2. L-ornithine + carbamoyl phosphate <=> H+ + L-citrulline + phosphate (EC 2.1.3.3; ORNCARBAMTRANSFER-RXN)
   enzyme: ornithine carbamoyltransferase, encoded by Vocar.0016s0099
   follows step 5
3. L-aspartate + L-citrulline + ATP => H+ + L-arginino-succinate + diphosphate + AMP (EC 6.3.4.5; ARGSUCCINSYN-RXN)
   enzyme: argininosuccinate synthase, encoded by Vocar.0011s0205
4. L-arginino-succinate => L-arginine + fumarate (EC 4.3.2.1; ARGSUCCINLYA-RXN)
   enzyme: argininosuccinate lyase, encoded by Vocar.0045s0065
5. H2O + L-arginine => urea + L-ornithine (EC 3.5.3.1; ARGINASE-RXN)
   no enzyme is linked to this step in the database

Genes (5): Vocar.0030s0063, Vocar.0064s0016, Vocar.0016s0099, Vocar.0011s0205, Vocar.0045s0065

Identifier: PWY-4984
Synonyms: Krebs ornithine cycle; Krebs-Henseleit cycle
Pathway class: Nitrogen Compound Metabolism
Evidence in the reference record: computational

Summary (from the reference record of this pathway):
General background: L-arginine is an essential protein amino acid which is involved in a variety of vital cellular and developmental functions and is metabolized in several pathways, e.g. in the urea cycle (this pathway). Arginine contributes to the biosynthesis of polyamines (compare superpathway of polyamine biosynthesis), represents a storage and transport form of nitrogen and is a precursor for the formation of the signaling molecule nitric oxide (NO) (see citrulline-nitric oxide cycle) [PMID 13958361]. It has been shown that in plants arginine embodies the highest amount of free amino acid nitrogen which can reach up to 50% in developing seedlings [PMID 16666818]. In this cycle urea is formed from two amino groups stemming from arginine and ammonia. In comparison to ammonia urea is a rather nontoxic compound and may serve as storage compound for recyclable nitrogen. About the pathway: Most but not all enzymes involved in the urea cycle have been characterized in plants. While information about argininosuccinate synthase and carbamoyl phosphate synthase (ammonia) remains sparse the three residual enzymes, ornithine carbamoyltransferase, argininosuccinate lyase and arginase have been distinguished in Arabidopsis thaliana. The cDNA encoding for ornithine carbamoyltransferase (OTC) catalyzing the formation of citrulline has been identified from a T-DNA-tagged mutant [PMID 10561504] and the argininosuccinate lyase, the enzyme that reversibly converts argininosuccinate to arginine and fumarate has been partially purified from Arabidopsis [PMID 17651442]. The last step in the pathway the hydrolyzation of arginine to form ornithine under the liberation of urea is catalyzed by arginase. The enzymatic activity has bee confirmed by functional complementation of an arginase-deficient yeast mutant [PMID 7770544]. Arginase has been localized to mitochondria in soybean [PMID 10787060] which is also expected to be the case for other plants. Therefore arginine must enter the mitochondrion for further metabolization (e.g. arginase), and the resulting ornithine is exported from this organelle indicating the existence of amino acid transporters involved in the pathway. Recently mitochondrial transporters specific for arginine have been found and characterized in Arabidopsis supporting the current view of the pathway [PMID 16730327].
